Carbohydrate-active enzymes of one genome, by CAZy family (locus or protein name [GenBank protein]).
Glycoside Hydrolases (GH) in 50 proteins; GlycosylTransferases (GT) in 43 proteins; Carbohydrate Esterases (CE) in 6 proteins; Carbohydrate-Binding Modules (CBM) in 9 proteins

GH1 (3): CPT07_20025 [AXE70078.1]; CPT07_15295 [AXE69231.1]; CPT07_14140 [AXE71092.1]
GH2 (3): CPT07_16255 [AXE69399.1]; CPT07_00760 [AXE66681.1]; CPT07_07385 [AXE67853.1]
GH3 (2): CPT07_11170 [AXE68500.1]; CPT07_04930 [AXE67429.1]
GH4 (3): CPT07_22155 [AXE70447.1]; CPT07_06705 [AXE67735.1]; CPT07_19820 [AXE70041.1]
GH8 (1): CPT07_18825 [AXE69863.1]
GH13 (5): CPT07_19090 [AXE69911.1]; CPT07_09950 [AXE68298.1]; CPT07_08970 (fragment) [AXE68130.1]; CPT07_22785 (TreC) [AXE70558.1]; CPT07_08980 [AXE68132.1]
GH23 (5): CPT07_05290 [AXE67491.1]; CPT07_13360 [AXE68891.1]; CPT07_23525 [AXE71155.1]; CPT07_15625 [AXE69294.1]; CPT07_27635 [AXE71591.1]
GH23+CBM50+CBM50 (1): CPT07_24695 [AXE70886.1]
GH24 (3): CPT07_05810 [AXE71016.1]; CPT07_07750 [AXE67920.1]; CPT07_09465 [AXE71061.1]
GH31 (2): CPT07_19590 [AXE70001.1]; CPT07_20815 [AXE70212.1]
GH37 (2): CPT07_05310 [AXE67495.1]; CPT07_18755 [AXE69850.1]
GH38 (1): CPT07_02685 [AXE67029.1]
GH63 (1): CPT07_16275 [AXE69403.1]
GH65 (1): CPT07_08935 [AXE68123.1]
GH73 (1): CPT07_04800 [AXE67403.1]
GH77 (1): CPT07_18075 [AXE69726.1]
GH102 (1): CPT07_14755 [AXE69135.1]
GH103 (1): CPT07_14065 [AXE69007.1]
GH104 (1): CPT07_03720 [AXE67208.1]
GH127 (1): CPT07_19165 [AXE69926.1]
GH186 (2): CPT07_04635 [AXE71003.1]; CPT07_08510 [AXE68052.1]
GHnc (4): CPT07_27140 [AXE71488.1]; CPT07_15000 [AXE69176.1]; CPT07_19085 [AXE69910.1]; CPT07_04880 [AXE67419.1]
GT2 (10): CPT07_19430 [AXE69971.1]; CPT07_04480 (PgaC) [AXE67347.1]; CPT07_10805 [AXE68434.1]; CPT07_04640 [AXE67372.1]; CPT07_10785 [AXE68430.1]; CPT07_10680 [AXE68410.1]; CPT07_10675 [AXE68409.1]; CPT07_00845 [AXE66696.1]; CPT07_11840 [AXE68621.1]; CPT07_19395 [AXE69964.1]
GT2+GT25 (1): CPT07_24935 [AXE70926.1]
GT4 (5): CPT07_10730 (WcaL) [AXE68419.1]; CPT07_10670 [AXE68408.1]; CPT07_10665 [AXE68407.1]; CPT07_10760 (WcaI) [AXE68425.1]; CPT07_19460 [AXE69977.1]
GT5 (1): CPT07_18150 [AXE69740.1]
GT8 (3): CPT07_19435 [AXE69972.1]; CPT07_19450 [AXE69975.1]; CPT07_19445 [AXE69974.1]
GT9 (3): CPT07_19420 [AXE69969.1]; CPT07_19465 [AXE69978.1]; CPT07_19415 [AXE69968.1]
GT19 (1): CPT07_24545 [AXE70863.1]
GT20 (1): CPT07_09780 [AXE68269.1]
GT26 (1): CPT07_20395 [AXE70141.1]
GT28 (1): CPT07_24055 [AXE70773.1]
GT30 (1): CPT07_19470 [AXE69979.1]
GT35 (2): CPT07_18145 [AXE69739.1]; CPT07_18080 [AXE69727.1]
GT51 (4): CPT07_16965 [AXE69523.1]; CPT07_24370 [AXE70829.1]; CPT07_13160 [AXE68852.1]; CPT07_17945 [AXE69703.1]
GT56 (1): CPT07_20385 [AXE70139.1]
GT83 (1): CPT07_11855 [AXE68624.1]
GT119 (2): CPT07_02220 [AXE66950.1]; CPT07_24050 [AXE70772.1]
GT120 (1): CPT07_20390 [AXE70140.1]
GT121 (1): CPT07_19425 [AXE69970.1]
GT131 (1): CPT07_12340 [AXE68712.1]
GTnc (1): CPT07_10795 (WcaC) [AXE68432.1]
CE4+GH153 (1): CPT07_04485 (fragment) [AXE67348.1]
CE8 (1): CPT07_02915 [AXE67064.1]
CE9 (2): CPT07_16595 (NagA) [AXE69455.1]; CPT07_02420 [AXE66982.1]
CE11 (1): CPT07_24085 [AXE70779.1]
CEnc (1): CPT07_23090 [AXE70606.1]
CBM5+CBM5+CBM5+CBM5+CBM5+GH18 (1): CPT07_17625 [AXE69642.1]
CBM34+GH13 (1): CPT07_01055 [AXE66735.1]
CBM48+GH13 (2): CPT07_18165 (GlgB) [AXE69743.1]; CPT07_18160 [AXE69742.1]
CBM50 (4): CPT07_06010 [AXE67611.1]; CPT07_13890 [AXE68977.1]; CPT07_14375 [AXE69065.1]; CPT07_15100 [AXE69193.1]

Name of this entry: Escherichia coli KL53.